EMBL GEMs Yersinia pestis CO92: Threonine and Lysine Metabolism
Organism: Yersinia pestis CO92
13 reactions and 14 genes.
The model file names no subsystems; reactions are grouped by the subsystem or pathway that their identifiers have in BiGG, VMH, KEGG or MetaCyc, so a group may be only a fragment of its pathway.

- L-Aspartate + ATP ⇌ 4-Phospho-L-aspartate + ADP in the cytosol. Aspartate kinase (EC 2.7.2.4), encoded by YP_002345204.1 or YP_002345531.1 or YP_002348600.1.
- L-Aspartate 4-semialdehyde + NADP+ + Phosphate ⇌ 4-Phospho-L-aspartate + H+ + NADPH in the cytosol. Aspartate-semialdehyde dehydrogenase (EC 1.2.1.11), encoded by YP_002347712.1 or YP_002348820.1.
- L-Allo-threonine + NADP+ ⇌ L-2-Amino-3-oxobutanoate + H+ + NADPH in the cytosol. L-allo-threonine dehydrogenase (EC 1.1.1.381), encoded by YP_002346978.1.
- L-Homoserine + NADP+ ⇌ L-Aspartate 4-semialdehyde + H+ + NADPH in the cytosol. Homoserine dehydrogenase (NADPH) (EC 1.1.1.3), encoded by YP_002345531.1.
- L-Aspartate 4-semialdehyde + Pyruvate → 2,3-Dihydrodipicolinate + H+ + 2 H2O in the cytosol. Dihydrodipicolinate synthase, encoded by YP_002347982.1.
- 2,3-Dihydrodipicolinate + H+ + NADPH → NADP+ + 2,3,4,5-Tetrahydrodipicolinate in the cytosol. Dihydrodipicolinate reductase (NADPH) (EC 1.3.1.26), encoded by YP_002345553.1.
- H2O + Succinyl-CoA + 2,3,4,5-Tetrahydrodipicolinate → CoA + N-Succinyl-2-L-amino-6-oxoheptanedioate in the cytosol. Tetrahydrodipicolinate succinylase (EC 2.3.1.117), encoded by YP_002346084.1.
- ATP + L-Homoserine → ADP + H+ + O-Phospho-L-homoserine in the cytosol. Homoserine kinase (EC 2.7.1.39), encoded by YP_002345532.1.
- H2O + O-Phospho-L-homoserine → Phosphate + L-Threonine in the cytosol. Threonine synthase (EC 4.2.3.1), encoded by YP_002345533.1.
- H2O + L-Threonine O-3-phosphate → Phosphate + L-Threonine in the periplasm. Phospho-L-threonine phosphatase (periplasmic) (EC 3.1.3), no gene assigned.
- H2O + N-Succinyl-LL-2,6-diaminoheptanedioate → LL-2,6-Diaminoheptanedioate + Succinate in the cytosol. Succinyl-diaminopimelate desuccinylase (EC 3.5.1.18), encoded by YP_002347973.1.
- LL-2,6-Diaminoheptanedioate ⇌ Meso-2,6-Diaminoheptanedioate in the cytosol. Diaminopimelate epimerase (EC 5.1.1.7), encoded by YP_002348723.1.
- Meso-2,6-Diaminoheptanedioate + H+ → CO2 + L-Lysine in the cytosol. Diaminopimelate decarboxylase (EC 4.1.1.20), encoded by YP_002345851.1.

Genes: YP_002347712.1, YP_002348820.1, YP_002345204.1, YP_002345531.1, YP_002348600.1, YP_002346978.1, YP_002345851.1, YP_002348723.1, YP_002345553.1, YP_002347982.1, YP_002345532.1, YP_002347973.1, YP_002346084.1, YP_002345533.1